ABC transporters - Tenacibaculum tangerinum
KEGG pathway ttg02010
Organism: Tenacibaculum tangerinum (Prokaryotes > Bacteria > Bacteroidota > Tenacibaculum)
Projected from a reference pathway through KEGG orthologs, so not all of it need apply to this organism.
Only part of this genome's gene assignments is listed here.
Class: Environmental Information Processing > Membrane transport

The ATP-binding cassette (ABC) transporters form one of the largest known protein families, and are widespread in bacteria, archaea, and eukaryotes. They couple ATP hydrolysis to active transport of a wide variety of substrates such as ions, sugars, lipids, sterols, peptides, proteins, and drugs. The structure of a prokaryotic ABC transporter usually consists of three components; typically two integral membrane proteins each having six transmembrane segments, two peripheral proteins that bind and hydrolyze ATP, and a periplasmic (or lipoprotein) substrate-binding protein. Many of the genes for the three components form operons as in fact observed in many bacterial and archaeal genomes. On the other hand, in a typical eukaryotic ABC transporter, the membrane spanning protein and the ATP-binding protein are fused, forming a multi-domain protein with the membrane-spanning domain (MSD) and the nucleotide-binding domain (NBD).

Interactions and regulation (reference wiring, genes placed by orthology):
- Lipoprotein is linked to the complex of P8625_00095 [lolD] + P8625_05135 [lolC_E_F]/P8625_09390 [lolC_E_F] (relation type not given).
- Lipopolysaccharide is linked to the complex of P8625_01610 [lptG] + P8625_06160 [lptF] (relation type not given).
- Phospholipid is linked to the complex of P8625_06425 [mlaF] + P8625_06430 [mlaE] + P8625_01795 [mlaD] (relation type not given).

Genes:
- P8625_06425: ATP-binding cassette domain-containing protein [K02065]
- P8625_06430: ABC transporter permease [K02066]
- P8625_01795: MlaD family protein [K02067]
- P8625_06160: LptF/LptG family permease [K07091]
- P8625_05135: ABC transporter permease [K09808]
- P8625_09390: ABC transporter permease [K09808]
- P8625_00095: ABC transporter ATP-binding protein [K09810; EC 7.6.2.-]
- P8625_09440: permease-like cell division protein FtsX [K09811]
- P8625_14790: ATP-binding cassette domain-containing protein [K09812]
- P8625_01610: LptF/LptG family permease [K11720]
- P8625_00230: ABC transporter ATP-binding protein [K18889]
- P8625_07405: ABC transporter ATP-binding protein [K18890]
- P8625_12395: ABC transporter ATP-binding protein [K19340]
- P8625_12400: ABC transporter permease [K19341]
